Organism: Sequoiadendron giganteum
Source: MapMan bin assignment (PLAZA 5.0)

Component COX11 (1):
SEGI_01185

Component COX15 (1):
SEGI_29632

Component COX17 (1):
SEGI_39587

Membrane insertase component COX18/Oxa1 (1):
SEGI_19343

Component COX19 (1):
SEGI_14426

Component SURF1 (2):
SEGI_34948, SEGI_19570

Metallochaperone component HCC/SCO1 (1):
SEGI_26441

MapMan bin: Cellular respiration > oxidative phosphorylation > cytochrome c oxidase complex > accessory assembly components
Identifier: 2.4.5.2
Parent bin: Cellular respiration > oxidative phosphorylation > cytochrome c oxidase complex
Child terms with annotated genes: Cellular respiration > oxidative phosphorylation > cytochrome c oxidase complex > accessory assembly components > component COX11 (1); Cellular respiration > oxidative phosphorylation > cytochrome c oxidase complex > accessory assembly components > component COX15 (1); Cellular respiration > oxidative phosphorylation > cytochrome c oxidase complex > accessory assembly components > component COX17 (1); Cellular respiration > oxidative phosphorylation > cytochrome c oxidase complex > accessory assembly components > membrane insertase component COX18/Oxa1 (1); Cellular respiration > oxidative phosphorylation > cytochrome c oxidase complex > accessory assembly components > component COX19 (1); Cellular respiration > oxidative phosphorylation > cytochrome c oxidase complex > accessory assembly components > component SURF1 (2); Cellular respiration > oxidative phosphorylation > cytochrome c oxidase complex > accessory assembly components > metallochaperone component HCC/SCO1 (1)
